Pathway: Glycerolipid metabolism - Billgrantia diversa
KEGG pathway hamc00561
Organism: Billgrantia diversa (Prokaryotes > Bacteria > other Gammaproteobacteria > Billgrantia)
Genes are placed on KEGG's reference pathway by orthology. The organism may not use every step.
Class: Metabolism > Lipid metabolism

Reactions
sn-Glycerol 3-phosphate => 1-Acyl-sn-glycerol 3-phosphate. sn-Glycerol 3-phosphate + Acyl-CoA <=> 1-Acyl-sn-glycerol 3-phosphate + CoA (R00851, EC 2.3.1.15). Catalysed by glycerol-3-phosphate O-acyltransferase: plsB (HNO52_04235).
1-Acyl-sn-glycerol 3-phosphate => Phosphatidate. Phosphatidate + CoA <=> 1-Acyl-sn-glycerol 3-phosphate + Acyl-CoA (R02241, EC 2.3.1.51). Catalysed by 1-acyl-sn-glycerol-3-phosphate acyltransferase: HNO52_18035.
Glycerol => sn-Glycerol 3-phosphate. ATP + Glycerol <=> ADP + sn-Glycerol 3-phosphate (R00847, EC 2.7.1.30). Catalysed by glycerol kinase: glpK (HNO52_09170).
Acyl phosphate + sn-Glycerol 3-phosphate => 1-Acyl-sn-glycerol 3-phosphate. Acyl phosphate + sn-Glycerol 3-phosphate <=> 1-Acyl-sn-glycerol 3-phosphate + Orthophosphate (R12241, EC 2.3.1.275). Catalysed by acyl phosphate:glycerol-3-phosphate acyltransferase: plsY (HNO52_04765).
1,2-Diacyl-sn-glycerol => Phosphatidate. ATP + 1,2-Diacyl-sn-glycerol <=> ADP + Phosphatidate (R02240, EC 2.7.1.107). Catalysed by diacylglycerol kinase (ATP): HNO52_19125.
D-Glyceraldehyde <=> D-Glycerate. D-Glyceraldehyde + NAD+ + H2O <=> D-Glycerate + NADH + H+ (R01752, EC 1.2.1.3). Catalysed by aldehyde dehydrogenase (NAD+): HNO52_11115.
D-Glycerate => 2-Phospho-D-glycerate. D-Glycerate + ATP <=> 2-Phospho-D-glycerate + ADP (R08572, EC 2.7.1.165). Catalysed by glycerate 2-kinase: HNO52_00520; glycerate 2-kinase: HNO52_16055.
Acyl-[acyl-carrier protein] => Acyl phosphate. Acyl-[acyl-carrier protein] + Orthophosphate <=> Acyl phosphate + Acyl-carrier protein (R12240, EC 2.3.1.274). Catalysed by phosphate acyltransferase: plsX (HNO52_07805).

Other genes on the map
HNO52_16310
